Pathway: Cysteine and methionine metabolism - Caballeronia insecticola
KEGG pathway buo00270
Organism: Caballeronia insecticola (Prokaryotes > Bacteria > Betaproteobacteria > Caballeronia)
Derived from the reference map by orthology, which does not show that the pathway is active here.
Class: Metabolism > Amino acid metabolism

Cysteine biosynthesis, serine => cysteine (module M00021, complete in this genome):
1) L-Serine <=> O-Acetyl-L-serine. L-Serine + Acetyl-CoA <=> O-Acetyl-L-serine + CoA (R00586, EC 2.3.1.30). Catalysed by serine O-acetyltransferase: BRPE64_ACDS09860, cysE (BRPE64_ACDS17910), BRPE64_BCDS10720.
2) O-Acetyl-L-serine + Hydrogen sulfide => L-Cysteine. O-Acetyl-L-serine + Hydrogen sulfide <=> L-Cysteine + Acetate (R00897, EC 2.5.1.47). Catalysed by cysteine synthase: BRPE64_CCDS07810.

Methionine biosynthesis, aspartate => homoserine => methionine (module M00017, partly present):
1) L-Aspartate => 4-Phospho-L-aspartate. ATP + L-Aspartate <=> ADP + 4-Phospho-L-aspartate (R00480, EC 2.7.2.4). Catalysed by aspartate kinase: BRPE64_ACDS17810.
2) 4-Phospho-L-aspartate => L-Aspartate 4-semialdehyde. L-Aspartate 4-semialdehyde + Orthophosphate + NADP+ <=> 4-Phospho-L-aspartate + NADPH + H+ (R02291, EC 1.2.1.11). Catalysed by aspartate-semialdehyde dehydrogenase: asd (BRPE64_BCDS12850).
3) L-Aspartate 4-semialdehyde <=> L-Homoserine. L-Homoserine + NAD+ <=> L-Aspartate 4-semialdehyde + NADH + H+ (R01773, EC 1.1.1.3). Catalysed by homoserine dehydrogenase: BRPE64_ACDS13280. Alternatively: L-Homoserine + NADP+ <=> L-Aspartate 4-semialdehyde + NADPH + H+ (R01775, EC 1.1.1.3). Catalysed by homoserine dehydrogenase: BRPE64_ACDS13280.
4) L-Homoserine <=> O-Succinyl-L-homoserine. Succinyl-CoA + L-Homoserine <=> CoA + O-Succinyl-L-homoserine (R01777, EC 2.3.1.46). Catalysed by homoserine O-acetyltransferase/O-succinyltransferase: BRPE64_ACDS00540, BRPE64_CCDS06750.
5) O-Succinyl-L-homoserine => L-Cystathionine. Reaction R03260. No gene is listed for this step.
6) From the product of step 3: L-Homoserine => O-Phospho-L-homoserine. Reaction R01771. No gene is listed for this step.
7) O-Phospho-L-homoserine => L-Cystathionine. Reaction R13363. No gene is listed for this step.
8) L-Cystathionine => L-Homocysteine. L-Cystathionine + H2O <=> L-Homocysteine + Ammonia + Pyruvate (R01286, EC 4.4.1.13). Catalysed by cysteine-S-conjugate beta-lyase: metC (BRPE64_ACDS15590).
9) L-Homocysteine => L-Methionine. 5-Methyltetrahydrofolate + L-Homocysteine <=> Tetrahydrofolate + L-Methionine (R00946, EC 2.1.1.13). Catalysed by 5-methyltetrahydrofolate--homocysteine methyltransferase: BRPE64_ACDS01440, BRPE64_ACDS01450. Alternatively: 5-Methyltetrahydropteroyltri-L-glutamate + L-Homocysteine <=> Tetrahydropteroyltri-L-glutamate + L-Methionine (R04405, EC 2.1.1.14). Catalysed by 5-methyltetrahydropteroyltriglutamate--homocysteine methyltransferase: metE (BRPE64_DCDS08540).

Methionine degradation (module M00035, partly present):
1) L-Methionine => S-Adenosyl-L-methionine. Orthophosphate + Diphosphate + S-Adenosyl-L-methionine <=> ATP + L-Methionine + H2O (R00177, EC 2.5.1.6). Catalysed by S-adenosylmethionine synthetase: metK (BRPE64_ACDS28380).
2) S-Adenosyl-L-methionine => S-Adenosyl-L-homocysteine. Reaction R04858. No gene is listed for this step.
3) S-Adenosyl-L-homocysteine => L-Homocysteine. S-Adenosyl-L-homocysteine + H2O <=> Adenosine + L-Homocysteine (R00192, EC 3.13.2.1). Catalysed by adenosylhomocysteinase: BRPE64_ACDS26870.
4) L-Serine + L-Homocysteine => L-Cystathionine. Reaction R01290. No gene is listed for this step.

Further reactions:
* 5'-Methylthioadenosine => 5-Methylthio-D-ribose. 5'-Methylthioadenosine + H2O <=> Adenine + 5-Methylthio-D-ribose (R01401, EC 3.2.2.9). Catalysed by adenosylhomocysteine nucleosidase: BRPE64_ACDS18740.
* 5-Methylthio-D-ribose => S-Methyl-5-thio-D-ribose 1-phosphate. ATP + 5-Methylthio-D-ribose <=> ADP + S-Methyl-5-thio-D-ribose 1-phosphate (R04143, EC 2.7.1.100). Catalysed by 5-methylthioribose kinase: BRPE64_DCDS01760.
* 5'-Methylthioadenosine => S-Methyl-5-thio-D-ribose 1-phosphate. 5'-Methylthioadenosine + Orthophosphate <=> Adenine + S-Methyl-5-thio-D-ribose 1-phosphate (R01402, EC 2.4.2.28). Catalysed by purine-nucleoside/S-methyl-5'-thioadenosine phosphorylase / adenosine deaminase: yfiH (BRPE64_ACDS15680).
* S-Methyl-5-thio-D-ribose 1-phosphate <=> S-Methyl-5-thio-D-ribulose 1-phosphate (R04420, EC 5.3.1.23). Catalysed by methylthioribose-1-phosphate isomerase: BRPE64_DCDS01770.
* 4-Methylthio-2-oxobutanoic acid => L-Methionine. 4-Methylthio-2-oxobutanoic acid + L-Glutamate <=> L-Methionine + 2-Oxoglutarate (R07396, EC 2.6.1.57). Catalysed by aromatic-amino-acid transaminase: BRPE64_ACDS10320, tyrB (BRPE64_DCDS01490).
* S-Adenosyl-L-homocysteine => S-Ribosyl-L-homocysteine. S-Adenosyl-L-homocysteine + H2O <=> S-Ribosyl-L-homocysteine + Adenine (R00194, EC 3.2.2.9). Catalysed by adenosylhomocysteine nucleosidase: BRPE64_ACDS18740.
* Methanethiol => L-Methionine. O-Acetyl-L-homoserine + Methanethiol <=> L-Methionine + Acetate (R00651, EC 2.5.1.49). Catalysed by O-acetylhomoserine (thiol)-lyase: BRPE64_ACDS11050, BRPE64_ACDS15340.
* L-Homoserine => O-Acetyl-L-homoserine. Acetyl-CoA + L-Homoserine <=> CoA + O-Acetyl-L-homoserine (R01776, EC 2.3.1.31). Catalysed by homoserine O-acetyltransferase/O-succinyltransferase: BRPE64_ACDS00540, BRPE64_CCDS06750.
* O-Acetyl-L-homoserine => L-Homocysteine. O-Acetyl-L-homoserine + Hydrogen sulfide <=> L-Homocysteine + Acetate (R01287, EC 2.5.1.49). Catalysed by O-acetylhomoserine (thiol)-lyase: BRPE64_ACDS11050, BRPE64_ACDS15340.
* O-Acetyl-L-homoserine => L-Homocysteine. O-Acetyl-L-homoserine + Thiosulfate + Thioredoxin + H+ <=> L-Homocysteine + Sulfite + Thioredoxin disulfide + Acetate (R02026). Catalysed by O-acetylhomoserine (thiol)-lyase: BRPE64_ACDS11050, BRPE64_ACDS15340.
* 2-Oxobutanoate <=> (S)-2-Aminobutanoate. (S)-2-Aminobutanoate + 2-Oxoglutarate <=> 2-Oxobutanoate + L-Glutamate (R10991, EC 2.6.1.42). Catalysed by branched-chain amino acid aminotransferase: ilvE (BRPE64_ACDS04870).
* (S)-2-Aminobutanoate => gamma-L-Glutamyl-L-2-aminobutyrate. ATP + L-Glutamate + (S)-2-Aminobutanoate <=> ADP + Orthophosphate + gamma-L-Glutamyl-L-2-aminobutyrate (R10993, EC 6.3.2.2). Catalysed by glutamate---cysteine ligase: BRPE64_ACDS01890, gshA (BRPE64_ACDS28260).
* O-Succinyl-L-homoserine => L-Homocysteine. O-Succinyl-L-homoserine + Hydrogen sulfide <=> L-Homocysteine + Succinate (R01288, EC 2.5.1.-). Catalysed by O-succinylhomoserine sulfhydrylase: BRPE64_BCDS12720.
* L-Cysteine <=> Pyruvate. L-Cysteine + H2O <=> Hydrogen sulfide + Pyruvate + Ammonia (R00782, EC 4.4.1.13). Catalysed by cysteine-S-conjugate beta-lyase: metC.
* 3-Sulfino-L-alanine <=> L-Alanine + Sulfur dioxide (R00863, EC 4.1.1.12). Catalysed by aspartate 4-decarboxylase: BRPE64_BCDS03460.
* Mercaptopyruvate => Pyruvate. Mercaptopyruvate + Thioredoxin <=> Hydrogen sulfide + Pyruvate + Thioredoxin disulfide (R03105, EC 2.8.1.2). Catalysed by thiosulfate/3-mercaptopyruvate sulfurtransferase: sseA (BRPE64_BCDS12170).
* L-Cystine => Thiocysteine. L-Cystine + H2O <=> Pyruvate + Ammonia + Thiocysteine (R02408, EC 4.4.1.13). Catalysed by cysteine-S-conjugate beta-lyase: metC.
* L-Serine => Dehydroalanine. L-Serine <=> Dehydroalanine + H2O (R00590, EC 4.3.1.17). Catalysed by L-serine dehydratase: BRPE64_ACDS27310, sdaB (BRPE64_BCDS13970).
* O-Phospho-L-serine <=> 3-Phosphonooxypyruvate. O-Phospho-L-serine + 2-Oxoglutarate <=> 3-Phosphonooxypyruvate + L-Glutamate (R04173, EC 2.6.1.52). Catalysed by phosphoserine aminotransferase: serC (BRPE64_ACDS20710).
* 3-Phosphonooxypyruvate <=> 3-Phospho-D-glycerate. 3-Phospho-D-glycerate + NAD+ <=> 3-Phosphonooxypyruvate + NADH + H+ (R01513, EC 1.1.1.95). Catalysed by D-3-phosphoglycerate dehydrogenase / 2-oxoglutarate reductase: BRPE64_ACDS00170, BRPE64_DCDS00440, serA (BRPE64_ECDS02600).
* O-Phospho-L-serine => L-Cysteine. O-Phospho-L-serine + Hydrogen sulfide <=> L-Cysteine + Orthophosphate (R07274, EC 2.5.1.47). Catalysed by cysteine synthase: BRPE64_CCDS07810.
* 1-Aminocyclopropane-1-carboxylate => 2-Oxobutanoate. 1-Aminocyclopropane-1-carboxylate + H2O <=> 2-Oxobutanoate + Ammonia (R00997, EC 3.5.99.7). Catalysed by 1-aminocyclopropane-1-carboxylate deaminase: BRPE64_CCDS08300.
* O-Acetyl-L-serine => S-Sulfo-L-cysteine. O-Acetyl-L-serine + Thiosulfate <=> S-Sulfo-L-cysteine + Acetate (R03132, EC 2.5.1.144). Catalysed by S-sulfo-L-cysteine synthase (O-acetyl-L-serine-dependent): cysM (BRPE64_ACDS20580).
* L-Methionine S-oxide => L-Methionine. L-Methionine + Thioredoxin disulfide + H2O <=> L-Methionine S-oxide + Thioredoxin (R02025, EC 1.8.4.14). Catalysed by L-methionine (R)-S-oxide reductase: BRPE64_DCDS12020.
* (2R)-3-Sulfolactate <=> 3-Sulfopyruvate. (2R)-3-Sulfolactate + NAD+ <=> 3-Sulfopyruvate + NADH + H+ (R07136, EC 1.1.1.37). Catalysed by malate dehydrogenase: mdh (BRPE64_BCDS12990).
* (2R)-3-Sulfolactate <=> 3-Sulfopyruvate. (2R)-3-Sulfolactate + NADP+ <=> 3-Sulfopyruvate + NADPH + H+ (R07137, EC 1.1.1.338). Catalysed by (2R)-3-sulfolactate dehydrogenase (NADP+): BRPE64_DCDS09650.
* (2R)-3-Sulfolactate => HSO3- + Pyruvate. (2R)-3-Sulfolactate <=> Pyruvate + HSO3- (R07633, EC 4.4.1.24). Catalysed by (2R)-sulfolactate sulfo-lyase subunit alpha: BRPE64_DCDS09680; (2R)-sulfolactate sulfo-lyase subunit beta: BRPE64_DCDS09670.

Modules complete in this genome:
* Cysteine biosynthesis, serine => cysteine (M00021)
